Pyridoxal 5'-phosphate salvage in Mucilaginibacter terrigena

Class: Cofactor metabolism. Proteins placed by automatic annotation (unreviewed entries).

Sub-pathway: pyridoxal 5'-phosphate from pyridoxine 5'-phosphate
Step 1 of 1: pyridoxal 5'-phosphate synthase (EC 1.4.3.5). Genes: pdxH (EWM62_06145, A0A4Q5LQU7)
  pyridoxine 5'-phosphate + O2 = pyridoxal 5'-phosphate + H2O2 [RHEA:15149]
  pyridoxamine 5'-phosphate + O2 + H2O = pyridoxal 5'-phosphate + H2O2 + NH4(+) [RHEA:15817]
